A KEGG organism pathway
Organism: Prevotella communis (Prokaryotes > Bacteria > Bacteroidota > Prevotella)
The steps and any description are KEGG's general ones. This genome's genes are matched to them by orthology.

[Reactions]
Daidzin => Daidzein. Daidzin + H2O <=> Daidzein + beta-D-Glucose (R13051, EC 3.2.1.21). Catalysed by beta-glucosidase: L6468_01930, L6468_02050, L6468_09540, L6468_14015.
Genistin => Genistein. Genistin + H2O <=> Genistein + beta-D-Glucose (R13052, EC 3.2.1.21). Catalysed by beta-glucosidase: L6468_01930, L6468_02050, L6468_09540, L6468_14015.
Isoquercitrin => Quercetin. Isoquercitrin + H2O <=> Quercetin + beta-D-Glucose (R13065, EC 3.2.1.21). Catalysed by beta-glucosidase: L6468_01930, L6468_02050, L6468_09540, L6468_14015.
Naringenin 7-O-beta-D-glucoside => Naringenin. Naringenin 7-O-beta-D-glucoside + H2O <=> Naringenin + beta-D-Glucose (R13081, EC 3.2.1.21). Catalysed by beta-glucosidase: L6468_01930, L6468_02050, L6468_09540, L6468_14015.

Name of this pathway: Degradation of flavonoids - Prevotella communis
KEGG pathway pcou00946
Class: Metabolism > Biosynthesis of other secondary metabolites
